Organism: Marinobacter subterrani. Proteins placed by automatic annotation (unreviewed entries).

Other members. Genes: Msub_20215 (A0A0J7J4T5)

Pathway: nitrate reduction (assimilation) (nitrogen metabolism) in Marinobacter subterrani.
